L-isoleucine biosynthesis IV in Candidatus Scatosoma pullistercoris
Subsystem of SRR22360832_bin.23 (ParkinsonLab/Chicken_microbiome), a genome-scale metabolic model of Candidatus Scatosoma pullistercoris. It holds 3 reactions and 1 gene.

1. L-Leucine:2-oxoglutarate aminotransferase (rxn00806_c0), EC 2.6.1.42
   2-Oxoglutarate + L-Leucine ⇌ L-Glutamate + 4MOP  (cytosol)
   Genes: k141_130076_3462_2548
   KEGG R01090; MetaNetX MNXR96229

2. L-Valine:2-oxoglutarate aminotransferase (rxn00903_c0), EC 2.6.1.42
   2-Oxoglutarate + L-Valine ⇌ L-Glutamate + 3-Methyl-2-oxobutanoate  (cytosol)
   Genes: k141_130076_3462_2548
   KEGG R01214; MetaNetX MNXR96230

3. L-Isoleucine:2-oxoglutarate aminotransferase (rxn01575_c0), EC 2.6.1.42
   2-Oxoglutarate + L-Isoleucine ⇌ L-Glutamate + 3MOP  (cytosol)
   Genes: k141_130076_3462_2548
   KEGG R02199; MetaNetX MNXR96228